mitoYeastGEM (mitoYeast-GEM): Reactions with no subsystem (part 6 of 12)
Organism: Saccharomyces cerevisiae S288C
1947 reactions and 437 genes.

- ceramide-3 (C24) [Golgi] + 1-phosphatidyl-1D-myo-inositol (1-18:1, 2-16:1) [Golgi membrane] → inositol-P-ceramide C (C24) [Golgi] + diglyceride (1-18:1, 2-16:1) [Golgi membrane]. IPC synthase (PI (1-18:1, 2-16:1) ceramide-3 (C24)) (EC 2.-.-.-), encoded by KEI1 [YDR367W] and AUR1 [YKL004W].
- ceramide-3 (C24) [Golgi] + 1-phosphatidyl-1D-myo-inositol (1-16:0, 2-18:1) [Golgi membrane] → inositol-P-ceramide C (C24) [Golgi] + diglyceride (1-16:0, 2-18:1) [Golgi membrane]. IPC synthase (PI (1-16:0, 2-18:1) ceramide-3 (C24)) (EC 2.-.-.-), encoded by KEI1 [YDR367W] and AUR1 [YKL004W].
- ceramide-3 (C24) [Golgi] + 1-phosphatidyl-1D-myo-inositol (1-16:1, 2-18:1) [Golgi membrane] → inositol-P-ceramide C (C24) [Golgi] + diglyceride (1-16:1, 2-18:1) [Golgi membrane]. IPC synthase (PI (1-16:1, 2-18:1) ceramide-3 (C24)) (EC 2.-.-.-), encoded by KEI1 [YDR367W] and AUR1 [YKL004W].
- ceramide-3 (C24) [Golgi] + 1-phosphatidyl-1D-myo-inositol (1-18:0, 2-18:1) [Golgi membrane] → inositol-P-ceramide C (C24) [Golgi] + diglyceride (1-18:0, 2-18:1) [Golgi membrane]. IPC synthase (PI (1-18:0, 2-18:1) ceramide-3 (C24)) (EC 2.-.-.-), encoded by KEI1 [YDR367W] and AUR1 [YKL004W].
- ceramide-3 (C24) [Golgi] + 1-phosphatidyl-1D-myo-inositol (1-18:1, 2-18:1) [Golgi membrane] → inositol-P-ceramide C (C24) [Golgi] + diglyceride (1-18:1, 2-18:1) [Golgi membrane]. IPC synthase (PI (1-18:1, 2-18:1) ceramide-3 (C24)) (EC 2.-.-.-), encoded by KEI1 [YDR367W] and AUR1 [YKL004W].
- ceramide-3 (C24) [Golgi] → 0.684141 ceramide backbone [Golgi] + 0.284483 C18:0 chain [cytoplasm] + 0.368644 C24:0 chain [cytoplasm]. ceramide-3 (C24) [Golgi] SLIME rxn, no gene assigned. NOTES: pseudo-reaction part of the SLIMEr formalism (PR #112); units in mg/gDWh
- ceramide-1 (C26) [Golgi] ⇌ ceramide-1 (C26) [endoplasmic reticulum]. ceramide transport, no gene assigned. MetaNetX MNXR137413.
- ceramide-1 (C26) + H+ + NADPH + oxygen → ceramide-2' (C26) + H2O + NADP(+) in the endoplasmic reticulum. ceramide-1 hydroxylase (26C) (EC 1.-.-.-), encoded by SCS7 [YMR272C]. MetaNetX MNXR126662.
- ceramide-2' (C26) [endoplasmic reticulum] ⇌ ceramide-2' (C26) [Golgi]. ceramide-2' (sphinganine:n-C26:0OH) transport, no gene assigned.
- ceramide-2' (C26) [Golgi] + 1-phosphatidyl-1D-myo-inositol (1-16:0, 2-16:1) [Golgi membrane] → inositol-P-ceramide B' (C26) [Golgi] + diglyceride (1-16:0, 2-16:1) [Golgi membrane]. IPC synthase (PI (1-16:0, 2-16:1) ceramide-2' (C26)) (EC 2.-.-.-), encoded by KEI1 [YDR367W] and AUR1 [YKL004W].
- inositol-P-ceramide B' (C26) [Golgi] → 0.938317 inositol-P-ceramide backbone [Golgi] + 0.284483 C18:0 chain [cytoplasm] + 0.396698 C26:0 chain [cytoplasm]. inositol-P-ceramide B' (C26) [Golgi] SLIME rxn, no gene assigned. NOTES: pseudo-reaction part of the SLIMEr formalism (PR #112); units in mg/gDWh
- inositol-P-ceramide B' (C26) [Golgi] ⇌ inositol-P-ceramide B' (C26) [endoplasmic reticulum]. IPC transport, no gene assigned.
- ceramide-2' (C26) [Golgi] + 1-phosphatidyl-1D-myo-inositol (1-16:1, 2-16:1) [Golgi membrane] → inositol-P-ceramide B' (C26) [Golgi] + diglyceride (1-16:1, 2-16:1) [Golgi membrane]. IPC synthase (PI (1-16:1, 2-16:1) ceramide-2' (C26)) (EC 2.-.-.-), encoded by KEI1 [YDR367W] and AUR1 [YKL004W].
- ceramide-2' (C26) [Golgi] + 1-phosphatidyl-1D-myo-inositol (1-18:0, 2-16:1) [Golgi membrane] → inositol-P-ceramide B' (C26) [Golgi] + diglyceride (1-18:0, 2-16:1) [Golgi membrane]. IPC synthase (PI (1-18:0, 2-16:1) ceramide-2' (C26)) (EC 2.-.-.-), encoded by KEI1 [YDR367W] and AUR1 [YKL004W].
- ceramide-2' (C26) [Golgi] + 1-phosphatidyl-1D-myo-inositol (1-18:1, 2-16:1) [Golgi membrane] → inositol-P-ceramide B' (C26) [Golgi] + diglyceride (1-18:1, 2-16:1) [Golgi membrane]. IPC synthase (PI (1-18:1, 2-16:1) ceramide-2' (C26)) (EC 2.-.-.-), encoded by KEI1 [YDR367W] and AUR1 [YKL004W].
- ceramide-2' (C26) [Golgi] + 1-phosphatidyl-1D-myo-inositol (1-16:0, 2-18:1) [Golgi membrane] → inositol-P-ceramide B' (C26) [Golgi] + diglyceride (1-16:0, 2-18:1) [Golgi membrane]. IPC synthase (PI (1-16:0, 2-18:1) ceramide-2' (C26)) (EC 2.-.-.-), encoded by KEI1 [YDR367W] and AUR1 [YKL004W].
- ceramide-2' (C26) [Golgi] + 1-phosphatidyl-1D-myo-inositol (1-16:1, 2-18:1) [Golgi membrane] → inositol-P-ceramide B' (C26) [Golgi] + diglyceride (1-16:1, 2-18:1) [Golgi membrane]. IPC synthase (PI (1-16:1, 2-18:1) ceramide-2' (C26)) (EC 2.-.-.-), encoded by KEI1 [YDR367W] and AUR1 [YKL004W].
- ceramide-2' (C26) [Golgi] + 1-phosphatidyl-1D-myo-inositol (1-18:0, 2-18:1) [Golgi membrane] → inositol-P-ceramide B' (C26) [Golgi] + diglyceride (1-18:0, 2-18:1) [Golgi membrane]. IPC synthase (PI (1-18:0, 2-18:1) ceramide-2' (C26)) (EC 2.-.-.-), encoded by KEI1 [YDR367W] and AUR1 [YKL004W].
- ceramide-2' (C26) [Golgi] + 1-phosphatidyl-1D-myo-inositol (1-18:1, 2-18:1) [Golgi membrane] → inositol-P-ceramide B' (C26) [Golgi] + diglyceride (1-18:1, 2-18:1) [Golgi membrane]. IPC synthase (PI (1-18:1, 2-18:1) ceramide-2' (C26)) (EC 2.-.-.-), encoded by KEI1 [YDR367W] and AUR1 [YKL004W].
- ceramide-2' (C26) [Golgi] → 0.696195 ceramide backbone [Golgi] + 0.284483 C18:0 chain [cytoplasm] + 0.396698 C26:0 chain [cytoplasm]. ceramide-2' (C26) [Golgi] SLIME rxn, no gene assigned. NOTES: pseudo-reaction part of the SLIMEr formalism (PR #112); units in mg/gDWh
- ceramide-2 (C26) [Golgi] ⇌ ceramide-2 (C26) [endoplasmic reticulum]. ceramide transport, no gene assigned. MetaNetX MNXR137415.
- ceramide-2 (C26) + H+ + NADPH + oxygen → ceramide-3 (C26) + H2O + NADP(+) in the endoplasmic reticulum. ceramide-3 synthase (26C) (EC 1.-.-.-), encoded by SCS7 [YMR272C]. MetaNetX MNXR126669.
- ceramide-3 (C26) + H+ + NADPH + oxygen → ceramide-4 (C26) + H2O + NADP(+) in the endoplasmic reticulum. ceramide-4 synthase (26C) (EC 1.-.-.-), encoded by SCS7 [YMR272C]. MetaNetX MNXR126671.
- ceramide-4 (C26) [Golgi] ⇌ ceramide-4 (C26) [endoplasmic reticulum]. ceramide transport, no gene assigned.
- ceramide-3 (C26) [endoplasmic reticulum] ⇌ ceramide-3 (C26) [Golgi]. ceramide-3 (Phytosphingosine:n-C26:0OH) transport, no gene assigned.
- ceramide-3 (C26) [Golgi] + 1-phosphatidyl-1D-myo-inositol (1-16:0, 2-16:1) [Golgi membrane] → inositol-P-ceramide C (C26) [Golgi] + diglyceride (1-16:0, 2-16:1) [Golgi membrane]. IPC synthase (PI (1-16:0, 2-16:1) ceramide-3 (C26)) (EC 2.-.-.-), encoded by KEI1 [YDR367W] and AUR1 [YKL004W].
- inositol-P-ceramide C (C26) [Golgi] → 0.954317 inositol-P-ceramide backbone [Golgi] + 0.284483 C18:0 chain [cytoplasm] + 0.396698 C26:0 chain [cytoplasm]. inositol-P-ceramide C (C26) [Golgi] SLIME rxn, no gene assigned. NOTES: pseudo-reaction part of the SLIMEr formalism (PR #112); units in mg/gDWh
- inositol-P-ceramide C (C26) [Golgi] ⇌ inositol-P-ceramide C (C26) [endoplasmic reticulum]. IPC transport, no gene assigned.
- ceramide-3 (C26) [Golgi] + 1-phosphatidyl-1D-myo-inositol (1-16:1, 2-16:1) [Golgi membrane] → inositol-P-ceramide C (C26) [Golgi] + diglyceride (1-16:1, 2-16:1) [Golgi membrane]. IPC synthase (PI (1-16:1, 2-16:1) ceramide-3 (C26)) (EC 2.-.-.-), encoded by KEI1 [YDR367W] and AUR1 [YKL004W].
- ceramide-3 (C26) [Golgi] + 1-phosphatidyl-1D-myo-inositol (1-18:0, 2-16:1) [Golgi membrane] → inositol-P-ceramide C (C26) [Golgi] + diglyceride (1-18:0, 2-16:1) [Golgi membrane]. IPC synthase (PI (1-18:0, 2-16:1) ceramide-3 (C26)) (EC 2.-.-.-), encoded by KEI1 [YDR367W] and AUR1 [YKL004W].
- ceramide-3 (C26) [Golgi] + 1-phosphatidyl-1D-myo-inositol (1-18:1, 2-16:1) [Golgi membrane] → inositol-P-ceramide C (C26) [Golgi] + diglyceride (1-18:1, 2-16:1) [Golgi membrane]. IPC synthase (PI (1-18:1, 2-16:1) ceramide-3 (C26)) (EC 2.-.-.-), encoded by KEI1 [YDR367W] and AUR1 [YKL004W].
- ceramide-3 (C26) [Golgi] + 1-phosphatidyl-1D-myo-inositol (1-16:0, 2-18:1) [Golgi membrane] → inositol-P-ceramide C (C26) [Golgi] + diglyceride (1-16:0, 2-18:1) [Golgi membrane]. IPC synthase (PI (1-16:0, 2-18:1) ceramide-3 (C26)) (EC 2.-.-.-), encoded by KEI1 [YDR367W] and AUR1 [YKL004W].
- ceramide-3 (C26) [Golgi] + 1-phosphatidyl-1D-myo-inositol (1-16:1, 2-18:1) [Golgi membrane] → inositol-P-ceramide C (C26) [Golgi] + diglyceride (1-16:1, 2-18:1) [Golgi membrane]. IPC synthase (PI (1-16:1, 2-18:1) ceramide-3 (C26)) (EC 2.-.-.-), encoded by KEI1 [YDR367W] and AUR1 [YKL004W].
- ceramide-3 (C26) [Golgi] + 1-phosphatidyl-1D-myo-inositol (1-18:0, 2-18:1) [Golgi membrane] → inositol-P-ceramide C (C26) [Golgi] + diglyceride (1-18:0, 2-18:1) [Golgi membrane]. IPC synthase (PI (1-18:0, 2-18:1) ceramide-3 (C26)) (EC 2.-.-.-), encoded by KEI1 [YDR367W] and AUR1 [YKL004W].
- ceramide-3 (C26) [Golgi] + 1-phosphatidyl-1D-myo-inositol (1-18:1, 2-18:1) [Golgi membrane] → inositol-P-ceramide C (C26) [Golgi] + diglyceride (1-18:1, 2-18:1) [Golgi membrane]. IPC synthase (PI (1-18:1, 2-18:1) ceramide-3 (C26)) (EC 2.-.-.-), encoded by KEI1 [YDR367W] and AUR1 [YKL004W].
- ceramide-3 (C26) [Golgi] → 0.712194 ceramide backbone [Golgi] + 0.284483 C18:0 chain [cytoplasm] + 0.396698 C26:0 chain [cytoplasm]. ceramide-3 (C26) [Golgi] SLIME rxn, no gene assigned. NOTES: pseudo-reaction part of the SLIMEr formalism (PR #112); units in mg/gDWh
- choline [cell envelope] ⇌ choline [cytoplasm]. choline transport, no gene assigned. MetaNetX MNXR96693.
- choline [cytoplasm] ⇌ choline [extracellular]. Protein PNS1 (pH nine-sensitive protein 1), encoded by PNS1 [YOR161C]. NOTES: added after new annotation (PR #142)
- choline [extracellular] + H+ [extracellular] → choline [cytoplasm] + H+ [cytoplasm]. choline transport, encoded by HNM1 [YGL077C]. MetaNetX MNXR96692.
- chorismate → 4-hydroxybenzoate + pyruvate in the cytoplasm. chorismate pyruvate lyase, no gene assigned. MetaNetX MNXR96711.
- CMP + H2O → cytosine + ribose-5-phosphate in the cytoplasm. CMP nucleosidase, no gene assigned. MetaNetX MNXR96804.
- CO2 [cytoplasm] ⇌ CO2 [endoplasmic reticulum]. CO2 transport, no gene assigned. MetaNetX MNXR96810.
- CO2 [nucleus] ⇌ CO2 [cytoplasm]. CO2 transport, no gene assigned. MetaNetX MNXR96810.
- CO2 [cytoplasm] ⇌ CO2 [peroxisome]. CO2 transport, no gene assigned. MetaNetX MNXR96810.
- CO2 [cytoplasm] ⇌ CO2 [mitochondrion]. CO2 transport, no gene assigned. MetaNetX MNXR96810.
- CO2 [cytoplasm] ⇌ CO2 [extracellular]. CO2 transport, no gene assigned. MetaNetX MNXR96810.
- CoA [cytoplasm] ⇌ CoA [endoplasmic reticulum]. coenzyme A transport, no gene assigned. MetaNetX MNXR96815.
- CoA [cytoplasm] ⇌ CoA [nucleus]. coenzyme A transport, no gene assigned. MetaNetX MNXR96815.
- CoA [peroxisome] ⇌ CoA [cytoplasm]. coenzyme A transport, no gene assigned. MetaNetX MNXR96815.
- ATP + CMP → ADP + CDP in the cytoplasm. cytidylate kinase (CMP), no gene assigned. MetaNetX MNXR97047.
- CDP [cytoplasm] ⇌ CDP [nucleus]. CDP transport, no gene assigned. MetaNetX MNXR96562.
- CDP [cytoplasm] ⇌ CDP [endoplasmic reticulum membrane]. CDP transport, cytoplasm-ER membrane, no gene assigned. MetaNetX MNXR96562.
- ATP + dCMP ⇌ ADP + dCDP in the cytoplasm. cytidylate kinase (dCMP), no gene assigned. MetaNetX MNXR97053.
- dCDP [cytoplasm] ⇌ dCDP [nucleus]. dCDP transport, no gene assigned. MetaNetX MNXR97182.
- D-arabinose [extracellular] ⇌ D-arabinose [cytoplasm]. D-arabinose transport, no gene assigned.
- D-arabinose + NAD → D-arabinono-1,4-lactone + H+ + NADH in the cytoplasm. D-arabinose 1-dehydrogenase (NAD) (EC 1.1.1.116), encoded by ARA2 [YMR041C]. KEGG R01574; MetaNetX MNXR95907.
- D-arabinose + H+ + NADPH → NADP(+) + D-arabinitol in the cytoplasm. arabinose reductase (D-arabinose), no gene assigned. NOTES: added after the Biolog update (PR #149); D-arabinose_C Source
- NAD + D-arabinitol → D-xylulose + H+ + NADH in the cytoplasm. D-arabinitol:NAT 4-oxidoreductase (EC 1.1.1.11), no gene assigned. KEGG R05604; MetaNetX MNXR95188. NOTES: added after the Biolog update (PR #149); rhea:17921;D-arabinose_C Source
- D-erythrose 4-phosphate [cytoplasm] ⇌ D-erythrose 4-phosphate [mitochondrion]. D-erythrose 4-phosphate transport, no gene assigned. MetaNetX MNXR97843.
- alpha-D-glucosamine 6-phosphate [extracellular] ⇌ alpha-D-glucosamine 6-phosphate [cytoplasm]. D-glucosamine 6-phosphate uniport, no gene assigned.
- alpha-D-glucosamine 6-phosphate + H2O → ammonium + D-fructose 6-phosphate in the cytoplasm. glucosamine-6-phosphate deaminase, no gene assigned. MetaNetX MNXR125024.
- D-tagatofuranose 6-phosphate ⇌ D-fructose 6-phosphate in the cytoplasm. D-tagatose 6-phosphate 4-epimerase, no gene assigned. NOTES: added after the Biolog update (PR #149); D-tagatose_C Source
- D-glucitol [extracellular] ⇌ D-glucitol [cytoplasm]. D-sorbitol transport, no gene assigned. MetaNetX MNXR104288.
- D-xylose [extracellular] ⇌ D-xylose [cytoplasm]. D-xylose transport, no gene assigned.
- ATP + H+ + H2O → ammonium + ITP in the cytoplasm. ATP deamination, no gene assigned. MetaNetX MNXR96130.
- ADP + H+ + H2O → ammonium + IDP in the cytoplasm. ADP deamination, no gene assigned. MetaNetX MNXR106399.
- deamido-NAD(+) [cytoplasm] ⇌ deamido-NAD(+) [nucleus]. deamino-NAD+ diffusion, no gene assigned. MetaNetX MNXR97625.
- 2'-deoxyadenosine [extracellular] → 2'-deoxyadenosine [cytoplasm]. deoxyadenosine transport, no gene assigned. MetaNetX MNXR97081.
- deoxycytidine [extracellular] → deoxycytidine [cytoplasm]. deoxycytidine transport, no gene assigned. MetaNetX MNXR97208.
- 2'-deoxyguanosine [extracellular] → 2'-deoxyguanosine [cytoplasm]. deoxyguanosine transport, no gene assigned. MetaNetX MNXR97324.
- 2'-deoxyinosine [extracellular] → 2'-deoxyinosine [cytoplasm]. deoxyinosine transport, no gene assigned. MetaNetX MNXR97466.
- 2'-deoxyuridine [extracellular] → 2'-deoxyuridine [cytoplasm]. deoxyuridine transport, no gene assigned. MetaNetX MNXR97819.
- 2'-deoxyuridine + ATP → ADP + dUMP + H+ in the cytoplasm. deoxyuridine kinase (ATP:deoxyuridine), no gene assigned. MetaNetX MNXR97817.
- dUMP + H2O → 2'-deoxyuridine + phosphate in the cytoplasm. 5'-nucleotidase (dUMP), no gene assigned. MetaNetX MNXR102028.
- dUMP [cytoplasm] ⇌ dUMP [nucleus]. dUMP transport, no gene assigned. MetaNetX MNXR97813.
- 3'-dephospho-CoA + ATP → ADP + CoA + H+ in the cytoplasm. dephospho-CoA kinase, no gene assigned. MetaNetX MNXR97762.
- 7,8-dihydroneopterin 3'-triphosphate + H2O → 7,8-dihydroneopterin 3'-phosphate + diphosphate + H+ in the cytoplasm. dihydroneopterin triphosphate pyrophosphatase, no gene assigned. MetaNetX MNXR97680.
- 7,8-dihydroneopterin 3'-phosphate + H2O → 7,8-dihydroneopterin + phosphate in the cytoplasm. dihydroneopterin monophosphate dephosphorylase (EC 3.6.-.-), encoded by GET3 [YDL100C]. KEGG R04621; MetaNetX MNXR97679.
- 7,8-dihydroneopterin [cytoplasm] ⇌ 7,8-dihydroneopterin [mitochondrion]. dhnpt transport, no gene assigned.
- 7,8-dihydropteroate [cytoplasm] ⇌ 7,8-dihydropteroate [mitochondrion]. dihydropteroate transport, no gene assigned. MetaNetX MNXR97446.
- dihydroxyacetone phosphate [mitochondrion] ⇌ dihydroxyacetone phosphate [cytoplasm]. dihydroxyacetone phosphate transport, no gene assigned. MetaNetX MNXR97366.
- dihydroxyacetone phosphate → methylglyoxal + phosphate in the cytoplasm. methylglyoxal synthase, no gene assigned. MetaNetX MNXR101551.
- dihydroxyacetone phosphate [cytoplasm] ⇌ dihydroxyacetone phosphate [endoplasmic reticulum membrane]. dihydroxyacetone phosphate transport, cytoplasm-ER membrane, no gene assigned. MetaNetX MNXR97366.
- dihydroxyacetone phosphate [cytoplasm] ⇌ dihydroxyacetone phosphate [lipid particle]. dihydroxyacetone phosphate transport, cytoplasm-lipid particle, no gene assigned. MetaNetX MNXR97366.
- dihydroxyacetone phosphate [cytoplasm] ⇌ dihydroxyacetone phosphate [mitochondrial intermembrane space]. dihydroxyacetone phosphate passive transport, no gene assigned.
- diphosphate [cytoplasm] ⇌ diphosphate [peroxisome]. diphosphate transport, no gene assigned. MetaNetX MNXR103112.
- dolichyl phosphate [cytoplasm] ⇌ dolichyl phosphate [endoplasmic reticulum]. dolichol phosphate transport, no gene assigned.
- dolichyl phosphate + UDP-N-acetyl-alpha-D-glucosamine ⇌ N-Acetyl-D-glucosaminyldiphosphodolichol + UMP in the endoplasmic reticulum. UDP-N-acetyl-D-glucosamine:dolichyl-phosphate N-acetyl-D-glucosamine phosphotransferase (EC 2.7.8.15), encoded by ALG7 [YBR243C]. KEGG R01007; MetaNetX MNXR106786. NOTES: added after new annotation (PR #142)
- UDP-N-acetyl-alpha-D-glucosamine + N-Acetyl-D-glucosaminyldiphosphodolichol ⇌ H+ + UDP + N,N'-Chitobiosyldiphosphodolichol in the endoplasmic reticulum. UDP-N-acetylglucosamine transferase subunit ALG14 (Asparagine-linked glycosylation protein 14) (EC 2.4.1.141), encoded by ALG14 [YBR070C] and ALG13 [YGL047W]. KEGG R05970; MetaNetX MNXR100208. NOTES: added after new annotation (PR #142)
- H2O + Dolichyl diphosphate ⇌ dolichyl phosphate + phosphate in the endoplasmic reticulum. Dolichyl-diphosphate phosphohydrolase (EC 3.6.1.43), encoded by CAX4 [YGR036C]. KEGG R01004; MetaNetX MNXR106783. NOTES: added after new annotation (PR #142)
- Dolichyl beta-D-glucosyl phosphate + G10599 ⇌ dolichyl phosphate + H+ + G00008 in the endoplasmic reticulum. dolichyl beta-D-glucosyl phosphate:D-Glc-alpha-(1->3)-D-Glc-alpha-(1->3)-D-Man-alpha-(1->2)-D-Man-alpha-(1->2)-D-Man-alpha-(1->3)-[D-Man-alpha-(1->2)-D-Man-alpha-(1->3)-[D-Man-alpha-(1->2)-D-Man-alpha-(1->6)]-D-Man-alpha-(1->6)]-D-Man-beta-(1->4)-D-GlcNAc-beta-(1->4)-D-GlcNAc-diphosphodolichol alpha-1,2-glucosyltransferase (EC 2.4.1.256), encoded by DIE2 [YGR227W]. KEGG R06264; MetaNetX MNXR110098. NOTES: added after new annotation (PR #142)
- dolichyl D-mannosyl phosphate + G10595 ⇌ dolichyl phosphate + H+ + G10596 in the endoplasmic reticulum. Alpha-1,2-mannosyltransferase ALG9 (EC 2.4.1.259) (EC 2.4.1.261) (Asparagine-linked glycosylation protein 9) (Dol-P-Man:Man(6)GlcNAc(2)-PP-Dol alpha-1,2-mannosyltransferase) (Dol-P-Man:Man(8)GlcNAc(2)-PP-Dol alpha-1,2-mannosyltransferase), encoded by ALG9 [YNL219C]. KEGG R06259; MetaNetX MNXR110093. NOTES: added after new annotation (PR #142)
- dolichyl D-mannosyl phosphate + G10597 ⇌ dolichyl phosphate + G00007 in the endoplasmic reticulum. Alpha-1,2-mannosyltransferase ALG9 (EC 2.4.1.259) (EC 2.4.1.261) (Asparagine-linked glycosylation protein 9) (Dol-P-Man:Man(6)GlcNAc(2)-PP-Dol alpha-1,2-mannosyltransferase) (Dol-P-Man:Man(8)GlcNAc(2)-PP-Dol alpha-1,2-mannosyltransferase), encoded by ALG9 [YNL219C]. KEGG R06261; MetaNetX MNXR110095. NOTES: added after new annotation (PR #142)
- dolichyl D-mannosyl phosphate + G10596 ⇌ dolichyl phosphate + G10597 in the endoplasmic reticulum. Dol-P-Man:Man(7)GlcNAc(2)-PP-Dol alpha-1,6-mannosyltransferase (EC 2.4.1.260) (Asparagine-linked glycosylation protein 12) (Dolichyl-P-Man:Man(7)GlcNAc(2)-PP-dolichyl-alpha-1,6-mannosyltransferase) (Extracellular mutant protein 39) (Mannosyltransferase ALG12), encoded by ALG12 [YNR030W]. KEGG R06260; MetaNetX MNXR110094. NOTES: added after new annotation (PR #142)
- Dolichyl beta-D-glucosyl phosphate + G00007 ⇌ dolichyl phosphate + H+ + G10598 in the endoplasmic reticulum. dolichyl beta-D-glucosyl phosphate:D-Man-alpha-(1->2)-D-Man-alpha-(1->2)-D-Man-alpha-(1->3)-[D-Man-alpha-(1->2)-D-Man-alpha-(1->3)-[D-Man-alpha-(1->2)-D-Man-alpha-(1->6)]-D-Man-alpha-(1->6)]-D-Man-beta-(1->4)-D-GlcNAc-beta-(1->4)-D-GlcNAc-diphosphodolichol alpha-1,3-glucosyltransferase (EC 2.4.1.267), encoded by ALG6 [YOR002W]. KEGG R06262; MetaNetX MNXR110096. NOTES: added after new annotation (PR #142)
- Dolichyl beta-D-glucosyl phosphate + G10598 ⇌ dolichyl phosphate + H+ + G10599 in the endoplasmic reticulum. dolichyl beta-D-glucosyl phosphate:D-Glc-alpha-(1->3)-D-Man-alpha-(1->2)-D-Man-alpha-(1->2)-D-Man-alpha-(1->3)-[D-Man-alpha-(1->2)-D-Man-alpha-(1->3)-[D-Man-alpha-(1->2)-D-Man-alpha-(1->6)]-D-Man-alpha-(1->6)]-D-Man-beta-(1->4)-D-GlcNAc-beta-(1->4)-D-GlcNAc-diphosphodolichol alpha-1,3-glucosyltransferase (EC 2.4.1.265), encoded by ALG8 [YOR067C]. KEGG R06263; MetaNetX MNXR110097. NOTES: added after new annotation (PR #142)
- dolichyl D-mannosyl phosphate + G00149 ⇌ dolichyl phosphate + H+ + G00140 in the endoplasmic reticulum. GPI mannosyltransferase 4 (EC 2.4.1.-) (GPI mannosyltransferase IV) (GPI-MT-IV), encoded by SMP3 [YOR149C]. KEGG R07129; MetaNetX MNXR110833. NOTES: added after new annotation (PR #142)
- dolichyl phosphate + UDP-D-glucose ⇌ UDP + Dolichyl beta-D-glucosyl phosphate in the endoplasmic reticulum. UDPglucose:dolichyl-phosphate beta-D-glucosyltransferase (EC 2.4.1.117), encoded by ALG5 [YPL227C]. KEGG R01005; MetaNetX MNXR106784. NOTES: added after new annotation (PR #142)
- Protein asparagine + G00008 ⇌ H+ + Dolichyl diphosphate + G00009 in the endoplasmic reticulum. Dolichyl-diphosphooligosaccharide--protein glycosyltransferase subunit STT3 (Oligosaccharyl transferase subunit STT3) (EC 2.4.99.18), encoded by STT3 [YGL022W]. KEGG R05976; MetaNetX MNXR109968. NOTES: added after new annotation (PR #142)
- H2O + G00009 ⇌ G00171 + D-glucose in the endoplasmic reticulum. Mannosyl-oligosaccharide glucosidase (EC 3.2.1.106) (Processing A-glucosidase I) (Glucosidase I), encoded by CWH41 [YGL027C]. KEGG R05979; MetaNetX MNXR109970. NOTES: added after new annotation (PR #142)
- H2O + G00171 ⇌ D-glucose + G00010 in the endoplasmic reticulum. Glucosidase 2 subunit alpha (EC 3.2.1.84) (Alpha-glucosidase II subunit alpha) (Glucosidase II subunit alpha) (Reversal of TOR2 lethality protein 2), encoded by ROT2 [YBR229C]. KEGG R05980; MetaNetX MNXR109971. NOTES: added after new annotation (PR #142)
- H2O + G00010 ⇌ D-glucose + G00011 in the endoplasmic reticulum. Glucosidase 2 subunit alpha (EC 3.2.1.84) (Alpha-glucosidase II subunit alpha) (Glucosidase II subunit alpha) (Reversal of TOR2 lethality protein 2), encoded by ROT2 [YBR229C]. KEGG R05981; MetaNetX MNXR109972. NOTES: added after new annotation (PR #142)
- 4 H2O + G00011 ⇌ G00012 + 4 D-mannose in the endoplasmic reticulum. Endoplasmic reticulum mannosyl-oligosaccharide 1,2-alpha-mannosidase (EC 3.2.1.113) (ER alpha-1,2-mannosidase) (Man(9)-alpha-mannosidase) (EC 3.2.1.-), encoded by MNS1 [YJR131W] or MNL2 [YLR057W]. KEGG R05982; MetaNetX MNXR109973. NOTES: added after new annotation (PR #142)
- H2O + G00011 ⇌ G10694 + D-mannose in the endoplasmic reticulum. alpha 1,2-mannosyloligosaccharide alpha-D-mannohydrolase (EC 3.2.1.113, 3.2.1.-), encoded by MNS1 [YJR131W] or MNL2 [YLR057W]. KEGG R06722; MetaNetX MNXR110483. NOTES: added after new annotation (PR #142)
- GDP-alpha-D-mannose + G10694 ⇌ H+ + GDP + G01813 in the endoplasmic reticulum. Initiation-specific alpha-1,6-mannosyltransferase (EC 2.4.1.232) (Outer chain elongation protein 1), encoded by OCH1 [YGL038C]. KEGG R08599; MetaNetX MNXR112120. NOTES: added after new annotation (PR #142)
- dTTP [extracellular] ⇌ dTTP [cytoplasm]. dTTP uniport, no gene assigned. MetaNetX MNXR97810.
- dTTP + H2O → diphosphate + dTMP + H+ in the cytoplasm. dTTP diphosphohydrolase (EC 3.6.1.9), encoded by HAM1 [YJR069C]. KEGG R11323; MetaNetX MNXR97809. NOTES: added after new annotation (PR #142)
- dTMP + H2O → phosphate + thymidine in the cytoplasm. 5'-nucleotidase (dTMP), no gene assigned. MetaNetX MNXR102035.
- ATP + thymidine → ADP + dTMP + H+ in the cytoplasm. thymidine kinase (ATP:thymidine), no gene assigned. MetaNetX MNXR104885.
- thymidine [extracellular] ⇌ thymidine [cytoplasm]. thymidine transport, no gene assigned. MetaNetX MNXR104821.
- dUDP [cytoplasm] ⇌ dUDP [nucleus]. dUDP diffusion, no gene assigned. MetaNetX MNXR97812.
- farnesyl diphosphate [cytoplasm] ⇌ farnesyl diphosphate [mitochondrion]. farnesyl diphosphate transport, no gene assigned. MetaNetX MNXR99646.
- myristate [extracellular] ⇌ myristate [cytoplasm]. myristate (n-C14:0) transport, no gene assigned. MetaNetX MNXR128297.
- myristate [cytoplasm] ⇌ myristate [peroxisome]. fatty acid transport, no gene assigned. MetaNetX MNXR128297.
- myristate [cytoplasm] ⇌ myristate [endoplasmic reticulum membrane]. myristate transport, cytoplasm-ER membrane, no gene assigned. MetaNetX MNXR128297.
- myristate [endoplasmic reticulum membrane] ⇌ myristate [lipid particle]. myristate transport, ER membrane-lipid particle, no gene assigned. MetaNetX MNXR128297.
- ATP + FMN + H+ → diphosphate + FAD in the mitochondrion. FMN adenylyltransferase, encoded by FAD1 [YDL045C]. MetaNetX MNXR95501.
- formate [mitochondrion] → formate [cytoplasm]. formate transport, no gene assigned. MetaNetX MNXR99620.
- formate [extracellular] ⇌ formate [cytoplasm]. formate transport, no gene assigned. MetaNetX MNXR99620.
- ATP + D-fructose 1-phosphate → ADP + D-fructose 1,6-bisphosphate + H+ in the cytoplasm. fructose-1-phosphate kinase, no gene assigned.
- GDP [Golgi] ⇌ GDP [cytoplasm]. GDP transport, no gene assigned. MetaNetX MNXR100096.
- GDP [cytoplasm] ⇌ GDP [nucleus]. GDP transport, no gene assigned. MetaNetX MNXR100096.
- glycerol 3-phosphate [cytoplasm] ⇌ glycerol 3-phosphate [mitochondrion]. glycerol-3-phosphate shuttle, no gene assigned. MetaNetX MNXR100308.
- glycerol 3-phosphate [mitochondrion] ⇌ glycerol 3-phosphate [mitochondrial membrane]. glycerol 3-phosphate transport, mitochondrion-mitochondrial membrane, no gene assigned. MetaNetX MNXR100308.
- guanosine [extracellular] → guanosine [cytoplasm]. guanosine transport, no gene assigned. MetaNetX MNXR100433.
- H+ [extracellular] → H+ [cytoplasm]. H+ diffusion, no gene assigned. MetaNetX MNXR100765.
- H+ [cytoplasm] ⇌ H+ [endoplasmic reticulum]. H+ diffusion, no gene assigned. MetaNetX MNXR100765.
- H+ [cytoplasm] ⇌ H+ [Golgi]. H+ diffusion, no gene assigned. MetaNetX MNXR100765.
- H+ [cytoplasm] ⇌ H+ [lipid particle]. H+ diffusion, no gene assigned. MetaNetX MNXR100765.
- H+ [cytoplasm] ⇌ H+ [nucleus]. H+ diffusion, no gene assigned. MetaNetX MNXR100765.
- H+ [cytoplasm] ⇌ H+ [peroxisome]. H+ diffusion, no gene assigned. MetaNetX MNXR100765.
- H+ [cytoplasm] ⇌ H+ [vacuole]. H+ diffusion, no gene assigned. MetaNetX MNXR100765.
- palmitate [extracellular] ⇌ palmitate [cytoplasm]. hexadecanoate (n-C16:0) transport, no gene assigned. MetaNetX MNXR99101.
- palmitate → 0.255421 fatty acid backbone + 0.256429 C16:0 chain in the cytoplasm. palmitate [cytoplasm] SLIME rxn, no gene assigned. NOTES: pseudo-reaction part of the SLIMEr formalism (PR #112); units in mg/gDWh
- palmitate [cytoplasm] ⇌ palmitate [peroxisome]. fatty acid transport, no gene assigned. MetaNetX MNXR99101.
- palmitate [cytoplasm] ⇌ palmitate [endoplasmic reticulum membrane]. palmitate transport, cytoplasm-ER membrane, no gene assigned. MetaNetX MNXR99101.
- palmitate [cytoplasm] ⇌ palmitate [lipid particle]. hexadecanoate (n-C16:0) transport, cytoplasm-lipid particle, no gene assigned. MetaNetX MNXR99101.
- palmitate [cell envelope] ⇌ palmitate [cytoplasm]. palmitate transport, cell envelope-cytoplasm, no gene assigned. MetaNetX MNXR99101.
- palmitate [mitochondrial membrane] ⇌ palmitate [cytoplasm]. palmitate transport, mitochondrial membrane-cytoplasm, no gene assigned. MetaNetX MNXR99101.
- palmitoleate [extracellular] ⇌ palmitoleate [cytoplasm]. hexadecenoate (n-C16:1) transport, no gene assigned.
- palmitoleate → 0.253405 fatty acid backbone + 0.254413 C16:1 chain in the cytoplasm. palmitoleate [cytoplasm] SLIME rxn, no gene assigned. NOTES: pseudo-reaction part of the SLIMEr formalism (PR #112); units in mg/gDWh
- palmitoleate [cytoplasm] ⇌ palmitoleate [peroxisome]. fatty acid transport, no gene assigned.
- palmitoleate [cytoplasm] ⇌ palmitoleate [endoplasmic reticulum membrane]. palmitoleate transport, cytoplasm-ER membrane, no gene assigned.
- palmitoleate [cytoplasm] ⇌ palmitoleate [lipid particle]. hexadecenoate (n-C16:1) transport, cytoplasm-lipid particle, no gene assigned.
- palmitoleate [cell envelope] ⇌ palmitoleate [cytoplasm]. palmitoleate transport, cell envelope-cytoplasm, no gene assigned.
- hydrogen peroxide [cytoplasm] ⇌ hydrogen peroxide [nucleus]. hydrogen peroxide transport, no gene assigned. MetaNetX MNXR98640.
- 3-hydroxy-3-methylglutaryl-CoA [cytoplasm] ⇌ 3-hydroxy-3-methylglutaryl-CoA [mitochondrion]. hydroxymethylglutaryl-CoA transport, no gene assigned. MetaNetX MNXR100661.
- hypoxanthine [extracellular] ⇌ hypoxanthine [cytoplasm]. hypoxanthine transport, no gene assigned. MetaNetX MNXR100749.
- indol-3-ylacetaldehyde [cytoplasm] ⇌ indol-3-ylacetaldehyde [mitochondrion]. indole-3-acetaldehyde transport, no gene assigned. MetaNetX MNXR100791.
- indol-3-ylacetaldehyde [cytoplasm] ⇌ indol-3-ylacetaldehyde [extracellular]. indole-3-acetaldehyde transport, no gene assigned. MetaNetX MNXR100791.
- inosine [extracellular] → inosine [cytoplasm]. inosine transport, no gene assigned. MetaNetX MNXR100849.
- ATP + inosine → ADP + H+ + IMP in the cytoplasm. insosine kinase, no gene assigned. MetaNetX MNXR100845.
- 1-pyrroline-3-hydroxy-5-carboxylic acid + H+ + H2O → L-4-hydroxyglutamic semialdehyde in the mitochondrion. L-1-pyrroline-3-hydroxy-5-carboxylate spontaneous conversion to L-4-hydroxyglutamate semialdehyde, no gene assigned.
- H+ + L-2-amino-3-oxobutanoate → aminoacetone + CO2 in the cytoplasm. L-2-amino-3-oxobutanoate decarboxylation (spontaneous), no gene assigned. MetaNetX MNXR95851.
- aminoacetone + H2O + oxygen → ammonium + hydrogen peroxide + methylglyoxal in the cytoplasm. Aminoacetone:oxygen oxidoreductase(deaminating)(flavin-containing), no gene assigned. MetaNetX MNXR95149.
- L-arabinitol [extracellular] ⇌ L-arabinitol [cytoplasm]. L-arabinitol transport, no gene assigned. MetaNetX MNXR95190.
- L-arabinitol + NAD → H+ + NADH + L-xylulose in the cytoplasm. L-arabinitol:NAD+ 4-oxidoreductase (L-xylulose-forming) (EC 1.1.1.12), no gene assigned. KEGG R01903; MetaNetX MNXR95187. NOTES: added after the Biolog update (PR #149); rhea:16381;D-arabinose_C Source
- L-arabinose [extracellular] ⇌ L-arabinose [cytoplasm]. L-arabinoase transport, no gene assigned. MetaNetX MNXR135734.
- erythro-4-hydroxy-L-glutamic acid [cytoplasm] ⇌ erythro-4-hydroxy-L-glutamic acid [mitochondrion]. L-erythro-4-hydroxyglutamate transport, no gene assigned. MetaNetX MNXR97841.
- erythro-4-hydroxy-L-glutamic acid [cytoplasm] ⇌ erythro-4-hydroxy-L-glutamic acid [peroxisome]. L-erythro-4-hydroxyglutamate transport, no gene assigned. MetaNetX MNXR97841.
- L-glutamic 5-semialdehyde ⇌ 1-pyrroline-5-carboxylate + H+ + H2O in the cytoplasm. L-glutamate 5-semialdehyde dehydratase, no gene assigned. MetaNetX MNXR99897.
- L-homoserine [extracellular] ⇌ L-homoserine [cytoplasm]. L-homoserine transport, no gene assigned. MetaNetX MNXR100678.
- L-isoleucine [mitochondrion] → L-isoleucine [cytoplasm]. L-isoleucine transport, no gene assigned. MetaNetX MNXR100824.
- L-glucitol [extracellular] ⇌ L-glucitol [cytoplasm]. L-sorbitol transport, no gene assigned. MetaNetX MNXR104289.
- L-sorbose [extracellular] ⇌ L-sorbose [cytoplasm]. L-sorbose transport, no gene assigned. MetaNetX MNXR104533.
- NAD + L-iditol ⇌ H+ + L-sorbose + NADH in the cytoplasm. D-Iditol:NAD+ 2-oxidoreductase (EC 1.1.1.14), encoded by SOR2 [YDL246C]. KEGG R02896; MetaNetX MNXR107809. NOTES: added after new annotation (PR #142)
- mannan [cytoplasm] ⇌ mannan [endoplasmic reticulum]. mannan transport, no gene assigned. MetaNetX MNXR101396.
- NADPH [cytoplasm] ⇌ NADPH [endoplasmic reticulum]. NADPH transport, no gene assigned. MetaNetX MNXR101894.
- ammonium [cytoplasm] ⇌ ammonium [mitochondrion]. NH3 transport, no gene assigned. MetaNetX MNXR101950.
- NMN [extracellular] → NMN [cytoplasm]. NMN transport, no gene assigned. MetaNetX MNXR101972.
- NMN [cytoplasm] ⇌ NMN [nucleus]. NMN transport, no gene assigned. MetaNetX MNXR101972.
- NMN [cytoplasm] ⇌ NMN [peroxisome]. NMN transport, no gene assigned. MetaNetX MNXR101972.
- oxygen [cytoplasm] ⇌ oxygen [endoplasmic reticulum]. O2 transport, no gene assigned. MetaNetX MNXR102090.
- oxygen [cytoplasm] ⇌ oxygen [mitochondrion]. O2 transport, no gene assigned. MetaNetX MNXR102090.
- oxygen [extracellular] ⇌ oxygen [cytoplasm]. O2 transport, no gene assigned. MetaNetX MNXR102090.
- oxygen [cytoplasm] ⇌ oxygen [peroxisome]. O2 transport, no gene assigned. MetaNetX MNXR102090.
- stearate [extracellular] ⇌ stearate [cytoplasm]. octadecanoate (n-C18:0) transport, no gene assigned. MetaNetX MNXR99109.
- stearate [cytoplasm] ⇌ stearate [peroxisome]. octadecanoate (n-C18:0) transport, no gene assigned. MetaNetX MNXR99109.
- stearate → 0.283475 fatty acid backbone + 0.284483 C18:0 chain in the cytoplasm. stearate [cytoplasm] SLIME rxn, no gene assigned. NOTES: pseudo-reaction part of the SLIMEr formalism (PR #112); units in mg/gDWh
- stearate [cytoplasm] ⇌ stearate [endoplasmic reticulum membrane]. stearate transport, cytoplasm-ER membrane, no gene assigned. MetaNetX MNXR99109.
- stearate [cytoplasm] ⇌ stearate [lipid particle]. octadecanoate (n-C18:0) transport, cytoplasm-lipid particle, no gene assigned. MetaNetX MNXR99109.
- stearate [cell envelope] ⇌ stearate [cytoplasm]. stearate transport, cell envelope-cytoplasm, no gene assigned. MetaNetX MNXR99109.
- stearate [mitochondrial membrane] ⇌ stearate [cytoplasm]. stearate transport, mitochondrial membrane-cytoplasm, no gene assigned. MetaNetX MNXR99109.
- glutathione disulfide [extracellular] → glutathione disulfide [cytoplasm]. oxidized glutathione uniport, no gene assigned. MetaNetX MNXR100443.
- palmitoyl-CoA [cytoplasm] ⇌ palmitoyl-CoA [endoplasmic reticulum]. palmitoyl-CoA transport, no gene assigned. MetaNetX MNXR103046.
- pantetheine 4'-phosphate [cytoplasm] ⇌ pantetheine 4'-phosphate [mitochondrion]. panthetheine 4'-phosphate transport, no gene assigned. MetaNetX MNXR102344.
- ATP + H+ + pantetheine 4'-phosphate → 3'-dephospho-CoA + diphosphate in the mitochondrion. panthetheine-phosphate adenylyltransferase, no gene assigned. MetaNetX MNXR95892.
- adenosine 3',5'-bismonophosphate [extracellular] ⇌ adenosine 3',5'-bismonophosphate [cytoplasm]. PAP uniport, no gene assigned. MetaNetX MNXR102382.
- phenylacetaldehyde [cytoplasm] ⇌ phenylacetaldehyde [extracellular]. phenylacetaldehyde transport, no gene assigned. MetaNetX MNXR102312.
- phenylacetaldehyde [cytoplasm] ⇌ phenylacetaldehyde [mitochondrion]. phenylacetaldehyde transport, no gene assigned. MetaNetX MNXR102312.
- phosphate [cytoplasm] ⇌ phosphate [vacuole]. phosphate transport, no gene assigned. MetaNetX MNXR102871.
- protoporphyrinogen [cytoplasm] ⇌ protoporphyrinogen [mitochondrion]. protoporphyrinogen IX transport, no gene assigned. MetaNetX MNXR103127.
- PRPP [cytoplasm] ⇌ PRPP [mitochondrion]. PRPP transport, no gene assigned. MetaNetX MNXR103216.
- 5-amino-6-(5-phosphoribitylamino)uracil + H2O → 5-amino-6-(D-ribitylamino)uracil + phosphate in the cytoplasm. pyrimidine phosphatase, no gene assigned. MetaNetX MNXR96145.
- diphosphate [cytoplasm] ⇌ diphosphate [mitochondrion]. pyrophosphate transport, no gene assigned. MetaNetX MNXR103112.
- riboflavin [extracellular] → riboflavin [cytoplasm]. riboflavin transport, no gene assigned. MetaNetX MNXR104033.
- D-ribose [extracellular] → D-ribose [cytoplasm]. ribose transporter, no gene assigned. MetaNetX MNXR104036.
- squalene [cytoplasm] ⇌ squalene [endoplasmic reticulum]. squalene transport, no gene assigned. MetaNetX MNXR104530.
- (S)-2,3-epoxysqualene [endoplasmic reticulum] ⇌ (S)-2,3-epoxysqualene [cytoplasm]. squalene-2,3-epoxide transport, no gene assigned. MetaNetX MNXR104505.
- H2O + TMP → phosphate + thiamine in the cytoplasm. thiamin phosphatase, encoded by DIA3 [YDL024C]. MetaNetX MNXR104823.
- ATP + TMP → ADP + TDP in the cytoplasm. thiamine-phosphate kinase, no gene assigned. MetaNetX MNXR104907.
- TDP [cytoplasm] → TDP [mitochondrion]. thiamine diphosphate transport, encoded by TPC1 [YGR096W]. MetaNetX MNXR104824.
- trehalose [cytoplasm] ⇌ trehalose [vacuole]. trehalose vacuolar transport, no gene assigned. MetaNetX MNXR104933.
- tryptophol [cytoplasm] ⇌ tryptophol [extracellular]. tryptophol transport, no gene assigned. MetaNetX MNXR100834.
- tryptophol [cytoplasm] ⇌ tryptophol [mitochondrion]. tryptophol transport, no gene assigned. MetaNetX MNXR100834.
- H2O [cytoplasm] ⇌ H2O [endoplasmic reticulum]. water diffusion, no gene assigned. MetaNetX MNXR98641.
- H2O [cytoplasm] ⇌ H2O [Golgi]. water diffusion, no gene assigned. MetaNetX MNXR98641.
- H2O [cytoplasm] ⇌ H2O [mitochondrion]. water diffusion, no gene assigned. MetaNetX MNXR98641.
- H2O [cytoplasm] ⇌ H2O [nucleus]. water diffusion, no gene assigned. MetaNetX MNXR98641.
- H2O [cytoplasm] ⇌ H2O [peroxisome]. water diffusion, no gene assigned. MetaNetX MNXR98641.
- H2O [cytoplasm] ⇌ H2O [vacuole]. water diffusion, no gene assigned. MetaNetX MNXR98641.
- 9H-xanthine [extracellular] ⇌ 9H-xanthine [cytoplasm]. xanthine transport, no gene assigned. MetaNetX MNXR105226.
- 9H-xanthine + PRPP → diphosphate + xanthosine-5-phosphate in the cytoplasm. xanthine phosphoribosyltransferase (EC 2.4.2.-), encoded by XPT1 [YJR133W]. KEGG R02142; MetaNetX MNXR105243.
- H2O + xanthosine-5-phosphate → phosphate + xanthosine in the cytoplasm. 5'-nucleotidase (XMP), no gene assigned. MetaNetX MNXR102029.
- xanthosine [extracellular] → xanthosine [cytoplasm]. xanthosine transport, no gene assigned. MetaNetX MNXR105247.
- CoA [cytoplasm] ⇌ CoA [lipid particle]. coenzyme A: cytoplasm to LP, no gene assigned. KEGG R00197; MetaNetX MNXR106428.
- H+ [cytoplasm] → H+ [mitochondrion]. proton leak, no gene assigned. MetaNetX MNXR100765.
- 14-demethyllanosterol [extracellular] ⇌ 14-demethyllanosterol [cytoplasm]. 14-demethyllanosterol transport, no gene assigned. MetaNetX MNXR137169.